# Coenzyme metabolism > tetrahydrofolate metabolism

Organism: Brassica napus
Source: MapMan bin assignment (PLAZA 5.0)

Coenzyme metabolism > tetrahydrofolate metabolism > p-aminobenzoate biosynthesis (7):
- A03p12510
- C04p58070
- A07p19340
- C03p14720
- C04p22120
- C03p14730
- A04p21930

Coenzyme metabolism > tetrahydrofolate metabolism > pterin biosynthesis (13):
C02p56690, BNapus_Darmor_BZH_scaffold_109p00160, A05p40950, C05p60090, A05p37590, A05p37580, C05p60080, A05p40970, A02p15320, A02p37600, C04p37630, C05p56150, C02p25170

Coenzyme metabolism > tetrahydrofolate metabolism > bifunctional dihydropterin diphosphokinase and dihydropteroate synthase (2):
A01p08120 C01p09090

Coenzyme metabolism > tetrahydrofolate metabolism > dihydrofolate synthetase (2):
A06p46000, C07p29540

Coenzyme metabolism > tetrahydrofolate metabolism > dihydrofolate reductase (8):
- C03p56960
- A03p27370
- A03p45760
- A01p03920
- C01p04230
- C07p60630
- A03p62970
- C03p32920

Coenzyme metabolism > tetrahydrofolate metabolism > folyl-polyglutamate synthetase (8):
C09p70810, C08p30970, C02p02540, A09p48630, C03p02830, A01p42030, A10p30370, A03p02490

Coenzyme metabolism > tetrahydrofolate metabolism > tetrahydrofolate (THF) interconversions (32):
- A03p30750
- A05p37070
- C02p05860
- C05p33610
- C04p05050
- A04p29490
- A03p37580
- A04p33220
- C06p26490
- C08p00080
- C08p28720
- C06p31830
- C03p37450
- A09p52310
- C06p05660
- C09p64060
- A05p20130
- C03p45570
- A07p28390
- C05p55500
- C04p70910
- A10p25150
- A06p03100
- A07p24920
- A09p00390
- A05p04270
- C07p03640
- C07p03610
- A02p01650
- C08p34970
- C04p66810
- C09p00510

Coenzyme metabolism > tetrahydrofolate metabolism > gamma-glutamyl hydrolase (GGH) (5):
A02p22320, A07p43920, A07p43930, C02p35860, C06p52560

Coenzyme metabolism > tetrahydrofolate metabolism > tetrahydrofolate deformylase (PURU) (4):
- A01p20010
- A06p45100
- C01p25110
- C07p31050

Identifier: 7.5
Parent bin: Coenzyme metabolism
Child terms with annotated genes: Coenzyme metabolism > tetrahydrofolate metabolism > p-aminobenzoate biosynthesis (7); Coenzyme metabolism > tetrahydrofolate metabolism > pterin biosynthesis (13); Coenzyme metabolism > tetrahydrofolate metabolism > bifunctional dihydropterin diphosphokinase and dihydropteroate synthase (2); Coenzyme metabolism > tetrahydrofolate metabolism > dihydrofolate synthetase (2); Coenzyme metabolism > tetrahydrofolate metabolism > dihydrofolate reductase (8); Coenzyme metabolism > tetrahydrofolate metabolism > folyl-polyglutamate synthetase (8); Coenzyme metabolism > tetrahydrofolate metabolism > tetrahydrofolate (THF) interconversions (32); Coenzyme metabolism > tetrahydrofolate metabolism > gamma-glutamyl hydrolase (GGH) (5); Coenzyme metabolism > tetrahydrofolate metabolism > tetrahydrofolate deformylase (PURU) (4)
